octaprenyl diphosphate biosynthesis

Organism: Cajanus Cajan
Source: PigeonpeaCyc enzyme list, placed on PMN pathways by enzyme name (computationally predicted pathway/genome database)

Identifier: PWY-5783
Pathway class: All-trans Polyprenyl Diphosphate Biosynthesis
Linked pathways: all-trans-octaprenyl diphosphate -> demethylmenaquinol-8 biosynthesis I; (2E,6E)-farnesyl diphosphate -> trans, trans-farnesyl diphosphate biosynthesis; all-trans-octaprenyl diphosphate -> demethylmenaquinol-8 biosynthesis I -> ubiquinol-8 biosynthesis (early decarboxylation)
Evidence in the reference record: experimental

Summary (from the reference record of this pathway):
In this pathway multiple units of isopentenyl diphosphate (IPP) undergo a series of polymerizations to form a polyisoprenoid chain.

The sequential addition of isoprenyl units to (2E,6E)-farnesyl diphosphate is performed by polyprenyl diphosphate synthase enzymes such as the Escherichia coli enzyme octaprenyl diphosphate synthase.

Additional isoprenoid units are added to a maximal length that is determined by the specific enzyme. Most organisms generate polyprenyl chains of predominantly one length. Once completed, the polyprenyl chain is incorporated into other molecules, such as quinones. The enzyme that attaches the polyprenyl chain to the quinone precursor molecule does not have a preference towards a particular length. Thus, the length of the polyprenyl chain in the mature quinone molecule is determined by the predominant polyprenyl diphosphate synthase enzyme of the organism.

In most organisms there is one type of a predominant quinone, with a specific polyprenyl chain length. However, most organisms also have minor amounts of quinones with a different polyprenyl chain length. Quinones containing chains of 8 prenyl units are found in all kingdoms of life. They are particularly common among the Archaea (in the form of menaquinone-8) and the Enterobacteriaceae. For a review detailing the distribution of polyprenyl chain length in different bacteria, see [PMID 7022156].

In Escherichia coli K-12 the initial addition of two isoprenyl units to form (2E,6E)-farnesyl diphosphate is catalyzed by geranyl diphosphate synthase / farnesyl diphosphate synthase, encoded by ispA. Additional isoprenoid units are added sequentially to a maximal length of 8 units by octaprenyl diphosphate synthase, encoded by ispB.

Reactions in order:
1. (2E,6E)-farnesyl diphosphate + 5 3-methylbut-3-en-1-yl diphosphate => all-trans-octaprenyl diphosphate + 5 diphosphate (EC 2.5.1.90; RXN-8992)
   enzyme: all-trans-octaprenyl-diphosphate synthase, encoded by CAJAN_40330.1

Genes (1): CAJAN_40330.1
